L-lysine biosynthesis via DAP pathway in Anaplasma ovis str. Haibei

Class: Amino-acid biosynthesis. Proteins placed by automatic annotation (unreviewed entries).

Sub-pathway: (S)-tetrahydrodipicolinate from L-aspartate
Step 1 of 4: aspartate kinase (EC 2.7.2.4). Genes: lysC (AOV_03695, A0A2Z2LEP9)
  L-aspartate + ATP = 4-phospho-L-aspartate + ADP [RHEA:23776]
Step 2 of 4: aspartate-semialdehyde dehydrogenase (EC 1.2.1.11). Genes: asd (AOV_04770, A0A2Z2LGU9)
  L-aspartate 4-semialdehyde + phosphate + NADP(+) = 4-phospho-L-aspartate + NADPH + H(+) [RHEA:24284]
Step 3 of 4: 4-hydroxy-tetrahydrodipicolinate synthase (EC 4.3.3.7). Genes: dapA (AOV_01345, A0A2Z2LGY8)
  L-aspartate 4-semialdehyde + pyruvate = (2S,4S)-4-hydroxy-2,3,4,5-tetrahydrodipicolinate + H2O + H(+) [RHEA:34171]
Step 4 of 4: 4-hydroxy-tetrahydrodipicolinate reductase (EC 1.17.1.8). Genes: dapB (AOV_03160, A0A2Z2LF27)
  (S)-2,3,4,5-tetrahydrodipicolinate + NADP(+) + H2O = (2S,4S)-4-hydroxy-2,3,4,5-tetrahydrodipicolinate + NADPH + H(+) [RHEA:35331]
  (S)-2,3,4,5-tetrahydrodipicolinate + NAD(+) + H2O = (2S,4S)-4-hydroxy-2,3,4,5-tetrahydrodipicolinate + NADH + H(+) [RHEA:35323]

Sub-pathway: LL-2,6-diaminopimelate from (S)-tetrahydrodipicolinate (succinylase route)
Step 3 of 3: succinyl-diaminopimelate desuccinylase (EC 3.5.1.18). Genes: dapE (AOV_04470, A0A2Z2L9J0)
  N-succinyl-(2S,6S)-2,6-diaminopimelate + H2O = (2S,6S)-2,6-diaminopimelate + succinate [RHEA:22608]

Sub-pathway: DL-2,6-diaminopimelate from LL-2,6-diaminopimelate
Step 1 of 1: diaminopimelate epimerase (EC 5.1.1.7). Genes: dapF (AOV_04585, A0A2Z2LCU2)
  (2S,6S)-2,6-diaminopimelate = meso-2,6-diaminopimelate [RHEA:15393]
